L-lysine biosynthesis via DAP pathway in Solilutibacter silvestris

Class: Amino-acid biosynthesis. Proteins placed by automatic annotation (unreviewed entries).

Sub-pathway: (S)-tetrahydrodipicolinate from L-aspartate
Step 1 of 4: aspartate kinase (EC 2.7.2.4); homoserine dehydrogenase (EC 1.1.1.3). Genes: Lysil_0113 (A0A2K1Q0B9)
  L-aspartate + ATP = 4-phospho-L-aspartate + ADP [RHEA:23776]
  L-homoserine + NAD(+) = L-aspartate 4-semialdehyde + NADH + H(+) [RHEA:15757]
  L-homoserine + NADP(+) = L-aspartate 4-semialdehyde + NADPH + H(+) [RHEA:15761]
Step 2 of 4: aspartate-semialdehyde dehydrogenase (EC 1.2.1.11). Genes: asd (Lysil_2184, A0A2K1PYY7)
  L-aspartate 4-semialdehyde + phosphate + NADP(+) = 4-phospho-L-aspartate + NADPH + H(+) [RHEA:24284]
Step 3 of 4: 4-hydroxy-tetrahydrodipicolinate synthase (EC 4.3.3.7). Genes: dapA (Lysil_2148, A0A2K1PYV4)
  L-aspartate 4-semialdehyde + pyruvate = (2S,4S)-4-hydroxy-2,3,4,5-tetrahydrodipicolinate + H2O + H(+) [RHEA:34171]
Step 4 of 4: 4-hydroxy-tetrahydrodipicolinate reductase (EC 1.17.1.8). Genes: dapB (Lysil_2257, A0A2K1PZ71)
  (S)-2,3,4,5-tetrahydrodipicolinate + NADP(+) + H2O = (2S,4S)-4-hydroxy-2,3,4,5-tetrahydrodipicolinate + NADPH + H(+) [RHEA:35331]
  (S)-2,3,4,5-tetrahydrodipicolinate + NAD(+) + H2O = (2S,4S)-4-hydroxy-2,3,4,5-tetrahydrodipicolinate + NADH + H(+) [RHEA:35323]

Sub-pathway: LL-2,6-diaminopimelate from (S)-tetrahydrodipicolinate (succinylase route)
Step 1 of 3: 2,3,4,5-tetrahydropyridine-2,6-dicarboxylate N-succinyltransferase (EC 2.3.1.117). Genes: dapD (Lysil_1191, A0A2K1Q3D5)
  (S)-2,3,4,5-tetrahydrodipicolinate + succinyl-CoA + H2O = (S)-2-succinylamino-6-oxoheptanedioate + CoA [RHEA:17325]
Step 3 of 3: succinyl-diaminopimelate desuccinylase (EC 3.5.1.18). Genes: dapE (Lysil_1194, A0A2K1Q3E6)
  N-succinyl-(2S,6S)-2,6-diaminopimelate + H2O = (2S,6S)-2,6-diaminopimelate + succinate [RHEA:22608]

Sub-pathway: DL-2,6-diaminopimelate from LL-2,6-diaminopimelate
Step 1 of 1: diaminopimelate epimerase (EC 5.1.1.7). Genes: dapF (Lysil_0055, A0A2K1Q061)
  (2S,6S)-2,6-diaminopimelate = meso-2,6-diaminopimelate [RHEA:15393]

Not placed at a step:
Other members. Genes: Lysil_1047 (A0A2K1Q2Z6)
